Organism: Nocardioides kongjuensis. Proteins placed by automatic annotation (unreviewed entries).

Sub-pathway: D-glyceraldehyde 3-phosphate and beta-D-fructose 6-phosphate from D-ribose 5-phosphate and D-xylulose 5-phosphate (non-oxidative stage)
Step 2 of 3: transaldolase (EC 2.2.1.2). Genes: tal (BJ958_001467, A0A852R8J8)
  D-sedoheptulose 7-phosphate + D-glyceraldehyde 3-phosphate = D-erythrose 4-phosphate + beta-D-fructose 6-phosphate [RHEA:17053]

Sub-pathway: D-ribulose 5-phosphate from D-glucose 6-phosphate (oxidative stage)
Step 1 of 3: glucose-6-phosphate dehydrogenase (NADP(+)) (EC 1.1.1.49); glucose-6-phosphate dehydrogenase [NAD(P)(+)] (EC 1.1.1.363). Genes: zwf (BJ958_000194, A0A852RCZ3), zwf (BJ958_003423, A0A852RF10), zwf (BJ958_005117, A0A852RJA2)
  D-glucose 6-phosphate + NADP(+) = 6-phospho-D-glucono-1,5-lactone + NADPH + H(+) [RHEA:15841]
Step 2 of 3: 6-phosphogluconolactonase (EC 3.1.1.31). Genes: pgl (BJ958_001469, A0A852R531)
  6-phospho-D-glucono-1,5-lactone + H2O = 6-phospho-D-gluconate + H(+) [RHEA:12556]

Pathway: pentose phosphate pathway (carbohydrate degradation) in Nocardioides kongjuensis.
